Organism: Selenomonas sputigena ATCC 35185. Proteins placed by automatic annotation (unreviewed entries).

Sub-pathway: N(1)-(5-phospho-D-ribosyl)glycinamide from 5-phospho-alpha-D-ribose 1-diphosphate
Step 1 of 2: amidophosphoribosyltransferase (EC 2.4.2.14). Genes: purF (Selsp_0521, C9LXF3)
  5-phospho-beta-D-ribosylamine + L-glutamate + diphosphate = 5-phospho-alpha-D-ribose 1-diphosphate + L-glutamine + H2O [RHEA:14905]
Step 2 of 2: phosphoribosylamine--glycine ligase (EC 6.3.4.13). Genes: purD (Selsp_1021, C9LRX2)
  5-phospho-beta-D-ribosylamine + glycine + ATP = N(1)-(5-phospho-beta-D-ribosyl)glycinamide + ADP + phosphate + H(+) [RHEA:17453]

Sub-pathway: N(2)-formyl-N(1)-(5-phospho-D-ribosyl)glycinamide from N(1)-(5-phospho-D-ribosyl)glycinamide (10-formyl THF route)
Step 1 of 1: phosphoribosylglycinamide formyltransferase 1 (EC 2.1.2.2). Genes: purN (Selsp_1017, C9LRX7)
  N(1)-(5-phospho-beta-D-ribosyl)glycinamide + (6R)-10-formyltetrahydrofolate = N(2)-formyl-N(1)-(5-phospho-beta-D-ribosyl)glycinamide + (6S)-5,6,7,8-tetrahydrofolate + H(+) [RHEA:15053]

Sub-pathway: 5-amino-1-(5-phospho-D-ribosyl)imidazole from N(2)-formyl-N(1)-(5-phospho-D-ribosyl)glycinamide
Step 2 of 2: phosphoribosylformylglycinamidine cyclo-ligase (EC 6.3.3.1). Genes: purM (Selsp_1016, C9LRX8)
  2-formamido-N(1)-(5-O-phospho-beta-D-ribosyl)acetamidine + ATP = 5-amino-1-(5-phospho-beta-D-ribosyl)imidazole + ADP + phosphate + H(+) [RHEA:23032]

Sub-pathway: 5-amino-1-(5-phospho-D-ribosyl)imidazole-4-carboxylate from 5-amino-1-(5-phospho-D-ribosyl)imidazole (N5-CAIR route)
Step 2 of 2: 5-(carboxyamino)imidazole ribonucleotide mutase (EC 5.4.99.18). Genes: purE (Selsp_1014, C9LRY0)
  5-carboxyamino-1-(5-phospho-D-ribosyl)imidazole + H(+) = 5-amino-1-(5-phospho-D-ribosyl)imidazole-4-carboxylate [RHEA:13193]

Sub-pathway: 5-amino-1-(5-phospho-D-ribosyl)imidazole-4-carboxamide from 5-amino-1-(5-phospho-D-ribosyl)imidazole-4-carboxylate
Step 1 of 2: phosphoribosylaminoimidazolesuccinocarboxamide synthase (EC 6.3.2.6). Genes: purC (Selsp_1015, C9LRX9)
  5-amino-1-(5-phospho-D-ribosyl)imidazole-4-carboxylate + L-aspartate + ATP = (2S)-2-[5-amino-1-(5-phospho-beta-D-ribosyl)imidazole-4-carboxamido]succinate + ADP + phosphate + 2 H(+) [RHEA:22628]
Step 2 of 2: adenylosuccinate lyase (EC 4.3.2.2). Genes: Selsp_2249 (C9LUY0)
  (2S)-2-[5-amino-1-(5-phospho-beta-D-ribosyl)imidazole-4-carboxamido]succinate = 5-amino-1-(5-phospho-beta-D-ribosyl)imidazole-4-carboxamide + fumarate [RHEA:23920]
  N(6)-(1,2-dicarboxyethyl)-AMP = fumarate + AMP [RHEA:16853]

Pathway: IMP biosynthesis via de novo pathway (purine metabolism) in Selenomonas sputigena ATCC 35185.
